Pathway: Glycerophospholipid metabolism - Lentisphaerota bacterium zth2
KEGG pathway lbv00564
Organism: Lentisphaerota bacterium zth2 (Prokaryotes > Bacteria > Lentisphaerota > unclassified Lentisphaerota)
Derived from the reference map by orthology, which does not show that the pathway is active here.
Only part of this genome's gene assignments is listed here.
Class: Metabolism > Lipid metabolism

Reactions
sn-Glycerol 3-phosphate <=> Glycerone phosphate. sn-Glycerol 3-phosphate + NAD+ <=> Glycerone phosphate + NADH + H+ (R00842, EC 1.1.1.94). Catalysed by glycerol-3-phosphate dehydrogenase (NAD(P)+): JYG24_11035.
sn-Glycerol 3-phosphate <=> Glycerone phosphate. sn-Glycerol 3-phosphate + NADP+ <=> Glycerone phosphate + NADPH + H+ (R00844, EC 1.1.1.94). Catalysed by glycerol-3-phosphate dehydrogenase (NAD(P)+): JYG24_11035.
sn-Glycerol 3-phosphate => 1-Acyl-sn-glycerol 3-phosphate. Acyl phosphate + sn-Glycerol 3-phosphate <=> 1-Acyl-sn-glycerol 3-phosphate + Orthophosphate (R12241, EC 2.3.1.275). Catalysed by acyl phosphate:glycerol-3-phosphate acyltransferase: plsY (JYG24_11030).
CDP-diacylglycerol => Phosphatidylglycerophosphate. CDP-diacylglycerol + sn-Glycerol 3-phosphate <=> CMP + Phosphatidylglycerophosphate (R01801, EC 2.7.8.5). Catalysed by CDP-diacylglycerol---glycerol-3-phosphate 3-phosphatidyltransferase: pgsA (JYG24_11975).
Phosphatidylglycerol => Cardiolipin. 2 Phosphatidylglycerol <=> Cardiolipin + Glycerol (R07390, EC 2.7.8.-). Catalysed by cardiolipin synthase A/B: cls (JYG24_06215).
